Pathway: Naphthalene degradation - Paraburkholderia terricola
KEGG pathway pts00626
Organism: Paraburkholderia terricola (Prokaryotes > Bacteria > Betaproteobacteria > Paraburkholderia)
Projected from a reference pathway through KEGG orthologs, so not all of it need apply to this organism.
Only part of this genome's gene assignments is listed here.
Class: Metabolism > Xenobiotics biodegradation and metabolism

Reactions:
  1-Hydroxymethylnaphthalene => 1-Naphthaldehyde. 1-Hydroxymethylnaphthalene + NAD+ <=> 1-Naphthaldehyde + NADH + H+ (R06917, EC 1.1.1.1). Catalysed by S-(hydroxymethyl)glutathione dehydrogenase / alcohol dehydrogenase: CUJ90_14835, CUJ90_19560; alcohol dehydrogenase, propanol-preferring: CUJ90_08915, CUJ90_09000.
  (2-Naphthyl)methanol => 2-Naphthaldehyde. (2-Naphthyl)methanol + NAD+ <=> 2-Naphthaldehyde + NADH + H+ (R06927, EC 1.1.1.1). Catalysed by S-(hydroxymethyl)glutathione dehydrogenase / alcohol dehydrogenase: CUJ90_14835, CUJ90_19560; alcohol dehydrogenase, propanol-preferring: CUJ90_08915, CUJ90_09000.
